Organism: Mahella australiensis 50-1 BON, genome GCF_000213255.1 (Clostridia); 7 of 8 orthologous groups of one pathway present.

- NtpA, Archaeal/vacuolar-type H+-ATPase catalytic subunit A/Vma1 (COG1155; EC 7.1.2.2): MAHAU_RS03100 (WP_013780266.1, 1108 aa)
- NtpB, Archaeal/vacuolar-type H+-ATPase subunit B/Vma2 (COG1156; EC 7.1.2.2): MAHAU_RS03105 (WP_013780267.1, 464 aa)
- NtpI, Archaeal/vacuolar-type H+-ATPase subunit I/STV1 (COG1269; EC 7.1.2.2): MAHAU_RS03075 (WP_013780261.1, 660 aa)
- NtpE, Archaeal/vacuolar-type H+-ATPase subunit E/Vma4 (COG1390; EC 7.1.2.2): MAHAU_RS03085 (WP_013780263.1, 202 aa)
- NtpD, Archaeal/vacuolar-type H+-ATPase subunit D/Vma8 (COG1394; EC 7.1.2.2): MAHAU_RS03110 (WP_041644297.1, 210 aa)
- NtpF, Archaeal/vacuolar-type H+-ATPase subunit F/Vma7 (COG1436; EC 7.1.2.2): MAHAU_RS03095 (WP_013780265.1, 107 aa)
- NtpC, Archaeal/vacuolar-type H+-ATPase subunit C/Vma6 (COG1527; EC 7.1.2.2): MAHAU_RS03090 (WP_013780264.1, 329 aa)
Not found in this genome: NtpH (COG2811)

Pathway or system: A/V-type ATP synthase.
